Arginine biosynthesis in Planococcus antarcticus DSM 14505

Genome GCF_001687565.2 (Bacilli); 7 of 12 orthologous groups present.

- ArgD, Acetylornithine aminotransferase (COG4992; EC 2.6.1.11;EC 2.6.1.17): BBH88_RS06325 (WP_006828545.1, 397 aa)
  N(2)-acetyl-L-ornithine + 2-oxoglutarate = N-acetyl-L-glutamate 5-semialdehyde + L-glutamate; N-succinyl-(2S,6S)-2,6-diaminopimelate + 2-oxoglutarate = (S)-2-succinylamino-6-oxoheptanedioate + L-glutamate
- ArgE, Acetylornithine deacetylase (COG0624; EC 3.5.1.16): BBH88_RS03830 (WP_065537236.1, 412 aa), BBH88_RS05080 (WP_065537405.1, 357 aa), BBH88_RS05815 (WP_083387747.1, 350 aa), BBH88_RS06790 (WP_065537068.1, 457 aa), BBH88_RS13285 (WP_006829474.1, 433 aa), BBH88_RS15005 (WP_193781195.1, 459 aa), BBH88_RS15575 (WP_006828994.1, 459 aa), BBH88_RS15580 (WP_238323498.1, 396 aa)
  N(2)-acetyl-L-ornithine + H2O = L-ornithine + acetate
- CarA, Carbamoylphosphate synthase small subunit (COG0505; EC 6.3.5.5): BBH88_RS00320 (WP_006830769.1, 356 aa), BBH88_RS12180 (WP_006828815.1, 365 aa)
  hydrogencarbonate + L-glutamine + 2 ATP + H2O = carbamoyl phosphate + L-glutamate + 2 ADP + phosphate + 2 H(+)
- CarB, Carbamoylphosphate synthase large subunit (COG0458; EC 6.3.5.5): BBH88_RS00315 (WP_006830768.1, 1032 aa), BBH88_RS12175 (WP_006828814.1, 1062 aa)
  hydrogencarbonate + L-glutamine + 2 ATP + H2O = carbamoyl phosphate + L-glutamate + 2 ADP + phosphate + 2 H(+)
- ArgF, Ornithine carbamoyltransferase (COG0078; EC 2.1.3.3): BBH88_RS00310 (WP_006830767.1, 317 aa)
  carbamoyl phosphate + L-ornithine = L-citrulline + phosphate + H(+)
- ArgG, Argininosuccinate synthase (COG0137; EC 6.3.4.5): BBH88_RS08635 (WP_193781246.1, 411 aa)
  L-citrulline + L-aspartate + ATP = 2-(N(omega)-L-arginino)succinate + AMP + diphosphate + H(+)
- ArgH, Argininosuccinate lyase (COG0165; EC 4.3.2.1): BBH88_RS08640 (WP_006831438.1, 457 aa)
  2-(N(omega)-L-arginino)succinate = fumarate + L-arginine
Not found in this genome: ArgA (COG1246), ArgJ (COG1364), ArgB (COG0548), ArgC (COG0002), ArgD (COG0160)
